UDP-N-acetyl-alpha-D-glucosamine biosynthesis in Tindallia californiensis

Class: Nucleotide-sugar biosynthesis. Proteins placed by automatic annotation (unreviewed entries).

Sub-pathway: UDP-N-acetyl-alpha-D-glucosamine from N-acetyl-alpha-D-glucosamine 1-phosphate
Step 1 of 1: UDP-N-acetylglucosamine diphosphorylase (EC 2.7.7.23); glucosamine-1-phosphate N-acetyltransferase (EC 2.3.1.157). Genes: glmU (SAMN05192546_106197, A0A1H3PIG9)
  N-acetyl-alpha-D-glucosamine 1-phosphate + UTP + H(+) = UDP-N-acetyl-alpha-D-glucosamine + diphosphate [RHEA:13509]
  alpha-D-glucosamine 1-phosphate + acetyl-CoA = N-acetyl-alpha-D-glucosamine 1-phosphate + CoA + H(+) [RHEA:13725]
